Riboflavin biosynthesis in Providencia rustigianii DSM 4541

Class: Cofactor biosynthesis. Proteins placed by automatic annotation (unreviewed entries).

Sub-pathway: 2-hydroxy-3-oxobutyl phosphate from D-ribulose 5-phosphate
Step 1 of 1: 3,4-dihydroxy-2-butanone-4-phosphate synthase (EC 4.1.99.12). Genes: ribB (PROVRUST_06063, D1P1J2)
  D-ribulose 5-phosphate = (2S)-2-hydroxy-3-oxobutyl phosphate + formate + H(+) [RHEA:18457]

Sub-pathway: 5-amino-6-(D-ribitylamino)uracil from GTP
Step 1 of 4: GTP cyclohydrolase II (EC 3.5.4.25). Genes: ribA (PROVRUST_04849, D1NYM9)
  GTP + 4 H2O = 2,5-diamino-6-hydroxy-4-(5-phosphoribosylamino)-pyrimidine + formate + 2 phosphate + 3 H(+) [RHEA:23704]
Step 2 of 4: diaminohydroxyphosphoribosylaminopyrimidine deaminase (EC 3.5.4.26); 5-amino-6-(5-phosphoribosylamino)uracil reductase (EC 1.1.1.193). Genes: ribD (PROVRUST_07783, D1P6B7)
  2,5-diamino-6-hydroxy-4-(5-phosphoribosylamino)-pyrimidine + H2O + H(+) = 5-amino-6-(5-phospho-D-ribosylamino)uracil + NH4(+) [RHEA:21868]
  5-amino-6-(5-phospho-D-ribitylamino)uracil + NADP(+) = 5-amino-6-(5-phospho-D-ribosylamino)uracil + NADPH + H(+) [RHEA:17845]

Sub-pathway: riboflavin from 2-hydroxy-3-oxobutyl phosphate and 5-amino-6-(D-ribitylamino)uracil
Step 1 of 2: 6,7-dimethyl-8-ribityllumazine synthase (EC 2.5.1.78). Genes: ribH (PROVRUST_07782, D1P6B6)
  (2S)-2-hydroxy-3-oxobutyl phosphate + 5-amino-6-(D-ribitylamino)uracil = 6,7-dimethyl-8-(1-D-ribityl)lumazine + phosphate + 2 H2O + H(+) [RHEA:26152]
Step 2 of 2: riboflavin synthase (EC 2.5.1.9). Genes: ribE (PROVRUST_05179, D1NY57)
  2 6,7-dimethyl-8-(1-D-ribityl)lumazine + H(+) = 5-amino-6-(D-ribitylamino)uracil + riboflavin [RHEA:20772]
